Organism: Allopontixanthobacter sediminis. Proteins placed by automatic annotation (unreviewed entries).

Member: dTDP-4-dehydrorhamnose 3,5-epimerase (EC 5.1.3.13). Genes: rfbC (GRI65_09055, A0A845AYM8)
  dTDP-4-dehydro-6-deoxy-alpha-D-glucose = dTDP-4-dehydro-beta-L-rhamnose [RHEA:16969]
Member: dTDP-4-dehydrorhamnose reductase (EC 1.1.1.133). Genes: rfbD (GRI65_09050, A0A845B4Z5)
  dTDP-beta-L-rhamnose + NADP(+) = dTDP-4-dehydro-beta-L-rhamnose + NADPH + H(+) [RHEA:21796]

Pathway: dTDP-L-rhamnose biosynthesis (carbohydrate biosynthesis) in Allopontixanthobacter sediminis.
